Predicted complex DYNC2H1-EPHA1-ESPNL-SMG1 and others
Organism: Homo sapiens
Complex Portal accession: CPX-23452

Components:
1. EPHA1 (Ephrin type-A receptor 1, UniProt P21709)
2. ESPNL (Espin-like protein, UniProt Q6ZVH7)
3. DYNC2H1 (Cytoplasmic dynein 2 heavy chain 1, UniProt Q8NCM8)
4. SMG1 (Serine/threonine-protein kinase SMG1, UniProt Q96Q15)
5. SMG9 (Nonsense-mediated mRNA decay factor SMG9, UniProt Q9H0W8)
6. WDR13 (WD repeat-containing protein 13, UniProt Q9H1Z4)

hu.MAP: huMAP3_11287.1
Evidence: machine learning method evidence used in automatic assertion (ECO:0008004)